Organism: Lolium perenne
Source: MapMan bin assignment (PLAZA 5.0)

NuA4 acetyltransferase complex (18):
V3.Lp_chr1_0G9906, V3.Lp_chr1_0G19846, V3.Lp_chr2_0G3598, V3.Lp_chr1_0G15480, V3.Lp_chr4_0G7274, V3.Lp_chr5_0G8004, V3.Lp_chr1_0G17416, V3.Lp_chr3_0G12704, V3.Lp_chr5_0G10778, V3.Lp_chr4_0G26690, V3.Lp_chr3_0G18336, V3.Lp_chr7_0.1G712, V3.Lp_chr4_0G5470, V3.Lp_chr5_0G18382, V3.Lp_chr2_0G6080, V3.Lp_chr2_0G1584, V3.Lp_chr2_0G4440, V3.Lp_chr2_0G4436

Acetyltransferase (5):
V3.Lp_chr1_0G1702, V3.Lp_chr6_0G2532, V3.Lp_chr6_0G2542, V3.Lp_chr7_0.1G10410, V3.Lp_chr7_0.1G3264

MapMan bin: Chromatin organisation > post-translational histone modification > histone acetylation
Identifier: 12.3.1
Parent bin: Chromatin organisation > post-translational histone modification
Child terms with annotated genes: Chromatin organisation > post-translational histone modification > histone acetylation > NuA4 histone acetyltransferase complex (18); Chromatin organisation > post-translational histone modification > histone acetylation > histone acetyltransferase (HAC/HPCAT) (5)
